Isoprenoid biosynthesis in Halocatena salina AD-1

Genome GCF_023115355.1 (Euryarchaeota); 10 of 18 orthologous groups present.

- GlpA, Glycerol-3-phosphate dehydrogenase (COG0578; EC 1.1.5.3): MW046_RS03180 (WP_247994124.1, 564 aa), MW046_RS18145 (WP_247995635.1, 409 aa)
- DAK1, Dihydroxyacetone kinase (COG2376; EC 2.7.1.29;EC 2.7.1.121): MW046_RS15575 (WP_247995465.1, 331 aa), MW046_RS15580 (WP_247995466.1, 222 aa)
- GldA, Glycerol dehydrogenase (COG0371; EC 1.1.1.6): MW046_RS04370 (WP_247994349.1, 349 aa)
- PksG, 3-hydroxy-3-methylglutaryl CoA synthase (COG3425; EC 2.3.3.10): MW046_RS01440 (WP_247993795.1, 471 aa), MW046_RS09975 (WP_247992958.1, 445 aa)
- HMG1, Hydroxymethylglutaryl-CoA reductase (COG1257; EC 1.1.1.34): MW046_RS08125 (WP_247992616.1, 403 aa), MW046_RS15715 (WP_247995490.1, 422 aa)
- ERG12, Mevalonate kinase (COG1577; EC 2.7.1.36): MW046_RS02220 (WP_247993940.1, 329 aa)
- MVD1, Mevalonate pyrophosphate decarboxylase (COG3407; EC 4.1.1.33): MW046_RS05125 (WP_247994486.1, 322 aa)
- Idi, Isopentenyldiphosphate isomerase (COG1443; EC 5.3.3.2): MW046_RS11365 (WP_247993219.1, 194 aa)
- LldD, Isopentenyl-diphosphate delta-isomerase (COG1304; EC 5.3.3.2): MW046_RS01670 (WP_247993837.1, 353 aa), MW046_RS02350 (WP_247993965.1, 393 aa)
- IspA, Geranylgeranyl pyrophosphate synthase (COG0142; EC 2.5.1.10): MW046_RS03730 (WP_247994226.1, 344 aa), MW046_RS04730 (WP_247994416.1, 354 aa), MW046_RS06905 (WP_247992402.1, 286 aa)
Not found in this genome: GpsA (COG0240), ERG8 (COG3890), Dxr (COG0743), IspD (COG1211), IspE (COG1947), IspF (COG0245), IspG (COG0821), IspH (COG0761)
